Organism: Maribrevibacterium harenarium. Proteins placed by automatic annotation (unreviewed entries).

Sub-pathway: (R)-pantoate from 3-methyl-2-oxobutanoate
Step 1 of 2: 3-methyl-2-oxobutanoate hydroxymethyltransferase (EC 2.1.2.11). Genes: panB (FJM67_11600, A0A501WIC8)
  (6R)-5,10-methylene-5,6,7,8-tetrahydrofolate + 3-methyl-2-oxobutanoate + H2O = 2-dehydropantoate + (6S)-5,6,7,8-tetrahydrofolate [RHEA:11824]
Step 2 of 2: 2-dehydropantoate 2-reductase (EC 1.1.1.169). Genes: FJM67_00510 (A0A501X4Y1)
  (R)-pantoate + NADP(+) = 2-dehydropantoate + NADPH + H(+) [RHEA:16233]

Sub-pathway: beta-alanine from L-aspartate
Step 1 of 1: aspartate 1-decarboxylase (EC 4.1.1.11). Genes: panD (FJM67_07445, A0A501X046)
  L-aspartate + H(+) = beta-alanine + CO2 [RHEA:19497]

Sub-pathway: (R)-pantothenate from (R)-pantoate and beta-alanine
Step 1 of 1: pantoate--beta-alanine ligase (AMP-forming) (EC 6.3.2.1). Genes: panC (FJM67_11595, A0A501WLH1)
  (R)-pantoate + beta-alanine + ATP = (R)-pantothenate + AMP + diphosphate + H(+) [RHEA:10912]

Pathway: (R)-pantothenate biosynthesis (cofactor biosynthesis) in Maribrevibacterium harenarium.
